One subsystem of EMBL GEMs Desulfotomaculum acetoxidans DSM 771, a genome-scale metabolic model of Desulfotomaculum acetoxidans DSM 771: 45 reactions and 51 genes.
The model file names no subsystems; reactions are grouped by the subsystem or pathway that their identifiers have in BiGG, VMH, KEGG or MetaCyc, so a group may be only a fragment of its pathway.

1. 2 Phosphoglycolate transport inout via proton symport
   H+ [extracellular space] + 2-Phosphoglycolate [extracellular space] ⇌ 2-Phosphoglycolate [cytosol] + H+ [cytosol]

2. 6 Phospho D gluconate transport inout via proton symport
   H+ [extracellular space] + 6-Phospho-D-gluconate [extracellular space] ⇌ 6-Phospho-D-gluconate [cytosol] + H+ [cytosol]

3. 4 aminobenzoate extracellular to cytosol
   4-Aminobenzoate [extracellular space] ⇌ 4-Aminobenzoate [cytosol]

4. L-arabinose transport via proton symport
   L-Arabinose [extracellular space] + H+ [extracellular space] ⇌ L-Arabinose [cytosol] + H+ [cytosol]

5. L aspartate reversible transport via proton symport
   L-Aspartate [extracellular space] + H+ [extracellular space] ⇌ L-Aspartate [cytosol] + H+ [cytosol]
   Genes: WP_042315410.1

6. Beta Alanine transport in via proton symport
   Beta-Alanine [extracellular space] + H+ [extracellular space] → Beta-Alanine [cytosol] + H+ [cytosol]
   Genes: WP_015758260.1

7. Calcium efflux  via ABC system, EC 3.6.3, 3.6.3.8
   ATP [cytosol] + Calcium [cytosol] + H2O [cytosol] → ADP [cytosol] + H+ [cytosol] + Phosphate [cytosol] + Calcium [extracellular space]
   Genes: WP_015757837.1

8. Cadmium transport out via ABC system, EC 3.6.3.46
   ATP [cytosol] + Cadmium [cytosol] + H2O [cytosol] → ADP [cytosol] + H+ [cytosol] + Phosphate [cytosol] + Cadmium [extracellular space]
   Genes: WP_015756105.1 or WP_015757310.1

9. Choline sulfate transport in via ABC system
   ATP [cytosol] + H2O [cytosol] + Choline sulfate [extracellular space] → ADP [cytosol] + H+ [cytosol] + Phosphate [cytosol] + Choline sulfate [cytosol]

10. Chloride transport via proton antiport (2:1) (periplasm)
   H+ [cytosol] + 2 Chloride [extracellular space] ⇌ 2 Chloride [cytosol] + H+ [extracellular space]

11. Cobalt transport via ABC system
   ATP [cytosol] + H2O [cytosol] + Co2+ [extracellular space] → ADP [cytosol] + Co2+ [cytosol] + H+ [cytosol] + Phosphate [cytosol]
   Genes: (WP_015755990.1 and WP_015755991.1 and WP_083773338.1) or (WP_015759125.1 and WP_015759126.1 and WP_015759127.1)

12. Cytosine transport in via proton symport
   Cytosine [extracellular space] + H+ [extracellular space] → Cytosine [cytosol] + H+ [cytosol]

13. Copper export via ATPase, EC 3.6.3.4
   ATP [cytosol] + Cu2+ [cytosol] + H2O [cytosol] → ADP [cytosol] + H+ [cytosol] + Phosphate [cytosol] + Cu2+ [extracellular space]
   Genes: WP_015757373.1 or WP_015757611.1

14. Iron (II) transport via ABC system
   ATP [cytosol] + H2O [cytosol] + Fe2+ [extracellular space] → ADP [cytosol] + Fe2+ [cytosol] + H+ [cytosol] + Phosphate [cytosol]
   Genes: WP_015759010.1 or WP_015759224.1 or WP_015759225.1 or WP_042316005.1 or (WP_015757224.1 and WP_015759224.1) or (WP_015757225.1 and WP_015759223.1)

15. Iron (III) transport via ABC system, EC 3.6.3.30
   ATP [cytosol] + H2O [cytosol] + Fe3+ [extracellular space] → ADP [cytosol] + Fe3+ [cytosol] + H+ [cytosol] + Phosphate [cytosol]
   Genes: (WP_015756130.1 and WP_015756836.1 and WP_052292901.1) or (WP_015756196.1 and WP_015756836.1 and WP_083773350.1) or (WP_015756196.1 and WP_015758252.1 and WP_083773350.1)

16. Galactitol transport via PEP:Pyr PTS
   Phosphoenolpyruvate [cytosol] + Galactitol [extracellular space] → Galactitol 1-phosphate [cytosol] + Pyruvate [cytosol]

17. D-glucuronate transport via proton symport, reversible
   D-Glucuronate [extracellular space] + H+ [extracellular space] ⇌ D-Glucuronate [cytosol] + H+ [cytosol]

18. L glutamate transport via proton symport  reversible
   L-Glutamate [extracellular space] + H+ [extracellular space] ⇌ L-Glutamate [cytosol] + H+ [cytosol]
   Genes: WP_042315410.1

19. Glycine betaine transport via ABC system
   ATP [cytosol] + H2O [cytosol] + Glycine betaine [extracellular space] → ADP [cytosol] + Glycine betaine [cytosol] + H+ [cytosol] + Phosphate [cytosol]
   Genes: WP_015756154.1 and WP_042316530.1 and WP_052292902.1

20. Glycine betaine transport via proton symport, reversible
   Glycine betaine [extracellular space] + H+ [extracellular space] ⇌ Glycine betaine [cytosol] + H+ [cytosol]

21. Hexadecanoate transport via proton symport
   H+ [periplasm] + Hexadecanoate (n-C16:0) [periplasm] → H+ [cytosol] + Hexadecanoate (n-C16:0) [cytosol]
   Genes: WP_015759517.1

22. L histidine reversible transport via proton symport
   H+ [extracellular space] + L-Histidine [extracellular space] ⇌ H+ [cytosol] + L-Histidine [cytosol]
   Genes: WP_015758260.1

23. Indoleacetaldehyde transport  extracellular
   Indole 3 acetaldehyde [cytosol] ⇌ Indole 3 acetaldehyde [extracellular space]

24. L lysine transport out via proton antiport reversible
   L-Lysine [cytosol] + H+ [extracellular space] → H+ [cytosol] + L-Lysine [extracellular space]
   Genes: WP_015757472.1

25. Magnesium transport via ABC system, EC 3.6.3.2
   ATP [cytosol] + H2O [cytosol] + Magnesium [extracellular space] → ADP [cytosol] + H+ [cytosol] + Magnesium [cytosol] + Phosphate [cytosol]
   Genes: WP_015758583.1

26. Magnesium transport in/out via permease (no H+)
   Magnesium [extracellular space] → Magnesium [cytosol]
   Genes: WP_015757306.1

27. Manganese transport in via proton symport
   H+ [extracellular space] + Mn2+ [extracellular space] → H+ [cytosol] + Mn2+ [cytosol]
   Genes: WP_015757307.1

28. Molybdate transport via ABC system, EC 3.6.3.29
   ATP [cytosol] + H2O [cytosol] + Molybdate [extracellular space] → ADP [cytosol] + H+ [cytosol] + Molybdate [cytosol] + Phosphate [cytosol]
   Genes: WP_015758860.1 and WP_015758861.1 and WP_015758862.1

29. Ammonia ireversible transport (periplasm)
   H+ [periplasm] + Ammonium [periplasm] → H+ [cytosol] + Ammonium [cytosol]
   Genes: WP_015756619.1

30. Nitrite transport in via proton symport, reversible
   H+ [extracellular space] + Nitrite [extracellular space] ⇌ H+ [cytosol] + Nitrite [cytosol]

31. O-antigen unit (O5) translocase
   H+ [periplasm] + Undecaprenyl diphosphate galactose-rhamnose-mannose-abequose-acetyl [cytosol] → H+ [cytosol] + Undecaprenyl diphosphate galactose-rhamnose-mannose-abequose-acetyl [periplasm]

32. O-antigen unit (O5) translocase
   Undecaprenyl diphosphate galactose-rhamnose-mannose-abequose-acetyl [periplasm] → Undecaprenyl diphosphate galactose-rhamnose-mannose-abequose-acetyl [extracellular space]

33. Octadecanoate transport via proton symport
   H+ [periplasm] + Octadecanoate (n-C18:0) [periplasm] → H+ [cytosol] + Octadecanoate (n-C18:0) [cytosol]

34. Octadecenoate transport via proton symport
   H+ [periplasm] + Octadecenoate (n-C18:1) [periplasm] → H+ [cytosol] + Octadecenoate (n-C18:1) [cytosol]

35. PACt2r
   H+ [extracellular space] + Phenylacetic acid [extracellular space] ⇌ H+ [cytosol] + Phenylacetic acid [cytosol]

36. Phosphate transport via ABC system, EC 3.6.3.27
   ATP [cytosol] + H2O [cytosol] + Phosphate [extracellular space] → ADP [cytosol] + H+ [cytosol] + 2 Phosphate [cytosol]
   Genes: WP_015756680.1 or (WP_012813543.1 and WP_015756680.1 and WP_015756695.1 and WP_015756696.1) or (WP_012813540.1 and WP_015757095.1 and WP_015757495.1 and WP_015757496.1 and WP_042317019.1)

37. Phosphate transport in/out via three Na+ symporter
   3 Sodium [extracellular space] + Phosphate [extracellular space] → 3 Sodium [cytosol] + Phosphate [cytosol]
   Genes: WP_015757253.1

38. L-proline transport via ABC system
   ATP [cytosol] + H2O [cytosol] + L-Proline [extracellular space] → ADP [cytosol] + H+ [cytosol] + Phosphate [cytosol] + L-Proline [cytosol]
   Genes: WP_015756154.1 and WP_042316530.1 and WP_052292902.1

39. Raffinose transport in via proton symport
   H+ [extracellular space] + Raffinose [extracellular space] → H+ [cytosol] + Raffinose [cytosol]

40. Sulfate transport in via proton symport
   H+ [extracellular space] + Sulfate [extracellular space] → H+ [cytosol] + Sulfate [cytosol]
   Genes: WP_015756582.1 or WP_042315324.1

41. Sulfur diffusion
   Sulfur [extracellular space] ⇌ Sulfur [cytosol]
   Genes: none (spontaneous)

42. Sucrose transport via PEP:Pyr PTS
   Phosphoenolpyruvate [cytosol] + Sucrose [extracellular space] → Pyruvate [cytosol] + Sucrose 6-phosphate [cytosol]

43. Tetradecanoate transport via proton symport
   H+ [periplasm] + Tetradecanoate (n-C14:0) [periplasm] → H+ [cytosol] + Tetradecanoate (n-C14:0) [cytosol]

44. Urate permease
   H+ [extracellular space] + Urate [extracellular space] ⇌ H+ [cytosol] + Urate [cytosol]

45. Xanthine transport in via proton symport
   H+ [extracellular space] + Xanthine [extracellular space] → H+ [cytosol] + Xanthine [cytosol]
   Genes: WP_015756398.1

Genes: WP_042315410.1, WP_015758260.1, WP_015757837.1, WP_015756105.1, WP_015757310.1, WP_015755990.1, WP_015755991.1, WP_083773338.1, WP_015759125.1, WP_015759126.1, WP_015759127.1, WP_015757373.1, WP_015757611.1, WP_015759010.1, WP_015759224.1, WP_015759225.1, WP_042316005.1, WP_015757224.1, WP_015757225.1, WP_015759223.1, WP_015756130.1, WP_015756836.1, WP_052292901.1, WP_015756196.1, WP_083773350.1, WP_015758252.1, WP_015756154.1, WP_042316530.1, WP_052292902.1, WP_015759517.1, WP_015757472.1, WP_015758583.1, WP_015757306.1, WP_015757307.1, WP_015758860.1, WP_015758861.1, WP_015758862.1, WP_015756619.1, WP_015756680.1, WP_012813543.1, WP_015756695.1, WP_015756696.1, WP_012813540.1, WP_015757095.1, WP_015757495.1, WP_015757496.1, WP_042317019.1, WP_015757253.1, WP_015756582.1, WP_042315324.1, WP_015756398.1

Subsystem: Transport